Inorganic Ion Transport and Metabolism in Lactobacillus concavus DSM 17758
Subsystem of EMBL GEMs Lactobacillus concavus DSM 17758, a genome-scale metabolic model of Lactobacillus concavus DSM 17758. It holds 33 reactions and 11 genes.
The model file names no subsystems; reactions are grouped by the subsystem or pathway that their identifiers have in BiGG, VMH, KEGG or MetaCyc, so a group may be only a fragment of its pathway.

1. Chloride transport out via proton antiport (2:1) (periplasm) (CLt3_2pp)
   H+ [cytosol] + 2 Chloride [periplasm] => 2 Chloride [cytosol] + H+ [periplasm]
   Genes: WP_057822772.1

2. Cuprous Oxidase (Cu+1) (CU1Opp), EC 1.16.3
   4 Cu+ + 4 H+ + O2 => 4 Cu2+ + 2 H2O  (periplasm)
   Genes: WP_057825102.1

3. Copper transport in via permease (no H+) (CU2tpp)
   Cu2+ [periplasm] => Cu2+ [cytosol]
   Genes: WP_057823651.1

4. Copper (Cu+2) ABC transporter (periplasm) (CU2abcpp), EC 3.6.3.4
   ATP [cytosol] + Cu2+ [cytosol] + H2O [cytosol] => ADP [cytosol] + H+ [cytosol] + Phosphate [cytosol] + Cu2+ [periplasm]
   Genes: WP_057824321.1 or WP_057825020.1

5. Glycosyl transferase (ENTERGLCT1)
   Enterochelin + UDPglucose => H+ + UDP + Enterobactin monoglycosylated  (cytosol)

6. Glycosyl transferase (ENTERGLCT2)
   UDPglucose + Enterobactin monoglycosylated => H+ + UDP + Salmochelin-S4  (cytosol)

7. Iron (+2) transport in via permease (no H+) (FE2tpp)
   Fe2+ [periplasm] => Fe2+ [cytosol]
   Genes: WP_057823651.1

8. Fe-enterobactin transport via ABC system (periplasm) (FEENTERabcpp), EC 3.6.3.34
   ATP [cytosol] + H2O [cytosol] + Fe-enterobactin [periplasm] => ADP [cytosol] + Fe-enterobactin [cytosol] + H+ [cytosol] + Phosphate [cytosol]

9. Enterochelin Esterase (Fe containing) (ENTERES2)
   Fe-enterobactin + 3 H2O => 3 2,3-dihydroxybenzoylserine + Fe3+ + 3 H+  (cytosol)

10. Ferroxidase (FEROpp), EC 1.16.3.1
   4 Fe2+ + 4 H+ + O2 => 4 Fe3+ + 2 H2O  (periplasm)
   Genes: WP_057825102.1

11. Potassium transport in via proton symport (periplasm) (Kt2pp)
   H+ [periplasm] + Potassium [periplasm] => H+ [cytosol] + Potassium [cytosol]
   Genes: WP_057825922.1

12. Magnesium (Mg+2) transport in/out via proton antiport (periplasm) (MG2t3_2pp)
   2 H+ [cytosol] + Magnesium [periplasm] <=> Magnesium [cytosol] + 2 H+ [periplasm]

13. Magnesium (Mg+2) ABC transporter (ubtake, periplasm) (MG2uabcpp), EC 3.6.3.2
   ATP [cytosol] + H2O [cytosol] + Magnesium [periplasm] => ADP [cytosol] + H+ [cytosol] + Magnesium [cytosol] + Phosphate [cytosol]
   Genes: WP_057823407.1 or WP_057824466.1 or WP_057825068.1

14. Ammonia reversible transport (periplasm) (NH4tpp)
   Ammonium [periplasm] <=> Ammonium [cytosol]
   Genes: none (spontaneous)

15. O2 transport via diffusion (periplasm) (O2tpp)
   O2 [periplasm] <=> O2 [cytosol]
   Genes: none (spontaneous)

16. Phosphate reversible transport via symport (periplasm) (PIt2rpp)
   H+ [periplasm] + Phosphate [periplasm] <=> H+ [cytosol] + Phosphate [cytosol]

17. Salmochelin S4 Fe III transport via ABC system periplasm (SALCHS4FEabcpp)
   ATP [cytosol] + H2O [cytosol] + Salmochelin-S4-Fe-III [periplasm] => ADP [cytosol] + H+ [cytosol] + Phosphate [cytosol] + Salmochelin-S4-Fe-III [cytosol]

18. Salmochelin S4 Fe III reduction Fe III unloading (SALCHS4FER1)
   Flavin adenine dinucleotide reduced + 2 Salmochelin-S4-Fe-III => Flavin adenine dinucleotide oxidized + 2 Fe2+ + 2 H+ + 2 Salmochelin-S4  (cytosol)

19. Salmochelin S4 transport secretion periplasm (SALCHS4tex)
   H+ [periplasm] + Salmochelin-S4 [periplasm] => H+ [cytosol] + Salmochelin-S4 [extracellular space]

20. Cadmium (Cd+2) ABC transporter (periplasm) (CD2abcpp), EC 3.6.3.46
   ATP [cytosol] + Cadmium [cytosol] + H2O [cytosol] => ADP [cytosol] + H+ [cytosol] + Phosphate [cytosol] + Cadmium [periplasm]
   Genes: WP_057824321.1

21. Cadmium (+2) transport in via permease (no H+) (CD2tpp)
   Cadmium [periplasm] => Cadmium [cytosol]
   Genes: WP_057823651.1

22. Cadmium (Cd+2) transport out via proton antiport (periplasm) (CD2t3pp)
   Cadmium [cytosol] + H+ [periplasm] => H+ [cytosol] + Cadmium [periplasm]
   Genes: WP_057823808.1

23. Cobalt (Co+2) ABC transporter (periplasm) (COBALT2abcpp)
   ATP [cytosol] + Co2+ [cytosol] + H2O [cytosol] => ADP [cytosol] + H+ [cytosol] + Phosphate [cytosol] + Co2+ [periplasm]
   Genes: WP_057824321.1

24. Cobalt transport in via permease (no H+) (COBALT2tpp)
   Co2+ [periplasm] => Co2+ [cytosol]
   Genes: WP_057823651.1

25. Cobalt (Co+2) transport out via proton antiport (periplasm) (COBALT2t3pp)
   Co2+ [cytosol] + H+ [periplasm] => H+ [cytosol] + Co2+ [periplasm]
   Genes: WP_057823808.1

26. Manganese (Mn+2) transport out via proton antiport (periplasm) (MN2t3pp)
   Mn2+ [cytosol] + H+ [periplasm] => H+ [cytosol] + Mn2+ [periplasm]
   Genes: WP_057823808.1

27. Manganese transport in via permease (no H+) (MN2tpp)
   Mn2+ [periplasm] => Mn2+ [cytosol]
   Genes: WP_057823651.1

28. Nickle (Ni+2) ABC transporter (periplasm) (NI2abcpp), EC 3.6.3.24
   ATP [cytosol] + H2O [cytosol] + Nickel [cytosol] => ADP [cytosol] + H+ [cytosol] + Phosphate [cytosol] + Nickel [periplasm]
   Genes: WP_057824321.1

29. Nickel transport via ABC system (uptake, periplasm) (NI2uabcpp), EC 3.6.3.24
   ATP [cytosol] + H2O [cytosol] + Nickel [periplasm] => ADP [cytosol] + H+ [cytosol] + Nickel [cytosol] + Phosphate [cytosol]
   Genes: WP_057823407.1

30. Nickle (Ni+2) transport out via proton antiport (periplasm) (NI2t3pp)
   Nickel [cytosol] + H+ [periplasm] => H+ [cytosol] + Nickel [periplasm]
   Genes: WP_057823808.1

31. Zinc (Zn+2) ABC transporter, efflux (periplasm) (ZN2abcpp), EC 3.6.3.5
   ATP [cytosol] + H2O [cytosol] + Zinc [cytosol] => ADP [cytosol] + H+ [cytosol] + Phosphate [cytosol] + Zinc [periplasm]
   Genes: WP_057824321.1 or WP_057825574.1

32. Zinc transport in via permease (no H+) (ZN2tpp)
   Zinc [periplasm] => Zinc [cytosol]
   Genes: WP_057823651.1

33. Zinc (Zn+2) transport out via proton antiport (periplasm) (ZN2t3pp)
   Zinc [cytosol] + H+ [periplasm] => H+ [cytosol] + Zinc [periplasm]
   Genes: WP_057823808.1

Genes: WP_057824321.1, WP_057823808.1, WP_057823651.1, WP_057822772.1, WP_057825102.1, WP_057825020.1, WP_057825922.1, WP_057823407.1, WP_057824466.1, WP_057825068.1, WP_057825574.1